A KEGG organism pathway
Organism: Streptococcus constellatus subsp. pharyngis C232 (Prokaryotes > Bacteria > Bacilli > Streptococcus)
Derived from the reference map by orthology, which does not show that the pathway is active here.

Reactions:
  Prephenate => 3-(4-Hydroxyphenyl)pyruvate. Prephenate + NAD+ <=> 3-(4-Hydroxyphenyl)pyruvate + CO2 + NADH + H+ (R01728, EC 1.3.1.12). Catalysed by prephenate dehydrogenase: SCRE_1285.

Name of this pathway: Novobiocin biosynthesis - Streptococcus constellatus subsp. pharyngis C232
KEGG pathway scon00401
Class: Metabolism > Biosynthesis of other secondary metabolites
